Organism: Mangrovibacter phragmitis. Proteins placed by automatic annotation (unreviewed entries).

Sub-pathway: IMP from hypoxanthine
Step 1 of 1: hypoxanthine phosphoribosyltransferase (EC 2.4.2.8). Genes: A9B99_10285 (A0A1B7L2R3)
  GMP + diphosphate = guanine + 5-phospho-alpha-D-ribose 1-diphosphate [RHEA:25424]
  IMP + diphosphate = hypoxanthine + 5-phospho-alpha-D-ribose 1-diphosphate [RHEA:17973]

Sub-pathway: IMP from inosine
Step 1 of 1: inosine kinase (EC 2.7.1.73). Genes: gsk (A9B99_11480, A0A1B7L168)
  inosine + ATP = IMP + ADP + H(+) [RHEA:21140]
  guanosine + ATP = GMP + ADP + H(+) [RHEA:27710]

Pathway: IMP biosynthesis via salvage pathway (purine metabolism) in Mangrovibacter phragmitis.
